One subsystem of Chlorella_variabilis_iAJ526 (ankueken/Upstream_Algorithm), a genome-scale metabolic model of Chlorella variabilis: 6 reactions and 9 genes.

1. Acylphosphatase
   Acetylphosphate + H2O <=> Acetate + H+ + Phosphate  (chloroplast)
   Genes: CHLNCDRAFT_144371

2. pyruvate carboxy_lyase acetaldehyde_forming, EC 4.1.1.1
   Pyruvate + H+ => Acetaldehyde + CO2  (mitochondria)
   Genes: (CHLNCDRAFT_35601PDC1) or (CHLNCDRAFT_52583PDC2)

3. Acetyl_CoA carboxylase, EC 6.4.1.2
   Acetyl CoA + ATP + H2CO3 => ADP + Malonyl CoA + Phosphate  (chloroplast)
   Genes: (accD) or (CHLNCDRAFT_56737) or (CHLNCDRAFT_36222) or (CHLNCDRAFT_142410)

4. 2_isopropylmalate synthase, EC 2.3.3.13
   H2O + Acetyl CoA + 3 Methyl 2 oxobutanoate => CoA + H+ + 2 Isopropylmalate  (chloroplast)
   Genes: CHLNCDRAFT_133663

5. (FeFe)-hydrogenase, chloroplast, EC 1.12.7.2, 1.12.99.-
   2 Reducedferredoxin <=> 2 Oxidizedferredoxin + 2 H+ + H2  (chloroplast)
   Genes: HYDA1

6. pyruvate synthase, EC 1.2.7.1, 1.2.7.11
   CoA + 2 Oxidizedferredoxin + 3 H+ + Pyruvate => Acetyl CoA + CO2 + 2 Reducedferredoxin  (chloroplast)

Subsystem: Pyruvate metabolism